Glycerol degradation via glycerol kinase pathway in Rubrivirga marina

Class: Polyol metabolism. Proteins placed by automatic annotation (unreviewed entries).

Sub-pathway: sn-glycerol 3-phosphate from glycerol
Step 1 of 1: glycerol kinase (EC 2.7.1.30). Genes: glpK (BSZ37_02340, A0A271IX17), glpK (BSZ37_02730, A0A271IX88)
  glycerol + ATP = sn-glycerol 3-phosphate + ADP + H(+) [RHEA:21644]
